beta-Alanine metabolism - Streptomyces yunnanensis
KEGG pathway syun00410
Organism: Streptomyces yunnanensis (Prokaryotes > Bacteria > Actinomycetota > Streptomyces)
Derived from the reference map by orthology, which does not show that the pathway is active here.
Class: Metabolism > Metabolism of other amino acids

Reactions
  Propanoyl-CoA <=> Propenoyl-CoA. Propanoyl-CoA + Oxygen <=> Propenoyl-CoA + Hydrogen peroxide (R12356, EC 1.3.3.6). Catalysed by acyl-CoA oxidase: MOV08_40095.
  Propenoyl-CoA <=> 3-Hydroxypropionyl-CoA. 3-Hydroxypropionyl-CoA <=> Propenoyl-CoA + H2O (R03045, EC 4.2.1.17). Catalysed by enoyl-CoA hydratase: MOV08_09655, MOV08_14235, MOV08_37595; 3-hydroxyacyl-CoA dehydrogenase / enoyl-CoA hydratase / 3-hydroxybutyryl-CoA epimerase: MOV08_08950.
  3-Oxopropanoate => Acetyl-CoA. 3-Oxopropanoate + CoA + NAD+ <=> Acetyl-CoA + CO2 + NADH + H+ (R00705, EC 1.2.1.18, 1.2.1.27). Catalysed by malonate-semialdehyde dehydrogenase (acetylating) / methylmalonate-semialdehyde dehydrogenase: MOV08_26920, MOV08_37575.
  3-Oxopropanoate => Acetyl-CoA. 3-Oxopropanoate + CoA + NADP+ <=> Acetyl-CoA + CO2 + NADPH + H+ (R00706, EC 1.2.1.18). Catalysed by malonate-semialdehyde dehydrogenase (acetylating) / methylmalonate-semialdehyde dehydrogenase: MOV08_26920, MOV08_37575.
  beta-Alanine <=> 3-Oxopropanoate. beta-Alanine + 2-Oxoglutarate <=> 3-Oxopropanoate + L-Glutamate (R00908, EC 2.6.1.19, 2.6.1.55). Catalysed by 4-aminobutyrate aminotransferase: MOV08_10670; 4-aminobutyrate aminotransferase / (S)-3-amino-2-methylpropionate transaminase / 5-aminovalerate transaminase: gabT (MOV08_13215); taurine---2-oxoglutarate transaminase: MOV08_22590.
  beta-Alanine => Pantothenate. ATP + (R)-Pantoate + beta-Alanine <=> AMP + Diphosphate + Pantothenate (R02473, EC 6.3.2.1). Catalysed by pantoate--beta-alanine ligase: panC (MOV08_18970).
  L-Aspartate => beta-Alanine. L-Aspartate <=> beta-Alanine + CO2 (R00489, EC 4.1.1.15). Catalysed by glutamate decarboxylase: MOV08_19185, MOV08_36120.
  5,6-Dihydrouracil <=> 3-Ureidopropionate. 5,6-Dihydrouracil + H2O <=> 3-Ureidopropionate (R02269, EC 3.5.2.2). Catalysed by dihydropyrimidinase: hydA (MOV08_10655).
  3-Ureidopropionate <=> beta-Alanine. 3-Ureidopropionate + H2O <=> beta-Alanine + CO2 + Ammonia (R00905, EC 3.5.1.6). Catalysed by beta-ureidopropionase: MOV08_10675; beta-ureidopropionase / N-carbamoyl-L-amino-acid hydrolase: MOV08_25315.
  3-Aminopropanal => beta-Alanine. 3-Aminopropanal + NAD+ + H2O <=> beta-Alanine + NADH + H+ (R00904, EC 1.2.1.3). Catalysed by aldehyde dehydrogenase (NAD+): MOV08_00995, MOV08_02785, MOV08_16720, MOV08_19200, MOV08_28745, MOV08_31820.
  4-Aminobutyraldehyde => 4-Aminobutanoate. 4-Aminobutyraldehyde + NAD+ + H2O <=> 4-Aminobutanoate + NADH + H+ (R02549, EC 1.2.1.3). Catalysed by aldehyde dehydrogenase (NAD+): MOV08_00995, MOV08_02785, MOV08_16720, MOV08_19200, MOV08_28745, MOV08_31820.

Compounds on the reference map, across all species
Acetyl-CoA; L-Aspartate; Malonyl-CoA; beta-Alanine; Propanoyl-CoA; Uracil; L-Histidine; 3-Oxopropanoate; Spermidine; 4-Aminobutanoate; Malonate; Carnosine; 5,6-Dihydrouracil; 4-Aminobutyraldehyde; Spermine; Propynoate; Pantothenate; Propenoyl-CoA; 1,3-Diaminopropane; 3-Hydroxypropanoate; N-Acetyl-beta-alanine; beta-Alanyl-N(pi)-methyl-L-histidine; beta-Alanyl-CoA; 3-Ureidopropionate; D-4'-Phosphopantothenate; Quinolinate; beta-Alanyl-L-arginine; beta-Alanyl-L-lysine; 3-Aminopropanal; 3-Hydroxypropionyl-CoA; beta-Nitropropanoate; 3-Aminopropiononitrile

Related pathways
  Fatty acid biosynthesis; Pyrimidine metabolism; Alanine, aspartate and glutamate metabolism; Arginine and proline metabolism; Cyanoamino acid metabolism; Propanoate metabolism; Pantothenate and CoA biosynthesis
